EMBL GEMs Vagococcus penaei CD276: Arginine and proline metabolism
Organism: Vagococcus penaei CD276
15 reactions and 11 genes.
The model file names no subsystems; reactions are grouped by the subsystem or pathway that their identifiers have in BiGG, VMH, KEGG or MetaCyc, so a group may be only a fragment of its pathway.

reaction | equation | compartment | EC | gene rule | PMID
ADMDC: Adenosylmethionine decarboxylase | S-Adenosyl-L-methionine + H+ → S-Adenosylmethioninamine + CO2 | cytosol | 4.1.1.50 | - | -
SPMS: Spermidine synthase | S-Adenosylmethioninamine + Putrescine → 5-Methylthioadenosine + H+ + Spermidine | cytosol | 2.5.1.16 | - | -
MTAN: Methylthioadenosine nucleosidase | 5-Methylthioadenosine + H2O → 5-Methylthio-D-ribose + Adenine | cytosol | 3.2.2.9 | WP_077276521.1 | -
MTRK: 5-methylthioribose kinase | 5-Methylthio-D-ribose + ATP → ADP + H+ + 5-Methylthio-5-deoxy-D-ribose 1-phosphate | cytosol | 2.7.1.100 | WP_077276048.1 | -
MTRI: 5-methylthioribose-1-phosphate isomerase | 5-Methylthio-5-deoxy-D-ribose 1-phosphate ⇌ 5-Methylthio-5-deoxy-D-ribulose 1-phosphate | cytosol | 5.3.1.23 | WP_077276049.1 | -
MDRPD: 5-Methylthio-5-deoxy-D-ribulose 1-phosphate dehydratase | 5-Methylthio-5-deoxy-D-ribulose 1-phosphate → H2O + 2,3-diketo-5-methylthio-1-phosphopentane | cytosol | 4.2.1.109 | - | -
DKMPPD3: 2,3-diketo-5-methylthio-1-phosphopentane degradation reaction | 3 H2O + 2 NAD+ + 2,3-diketo-5-methylthio-1-phosphopentane → Formate + 4 H+ + 2 NADH + Phosphate + 2-keto-4-methylthiobutyrate | cytosol | - | - | -
UNK3: 2-keto-4-methylthiobutyrate transamination | L-Glutamate + 2-keto-4-methylthiobutyrate → 2-Oxoglutarate + L-Methionine | cytosol | 2.6.1.5, 2.6.1.57 | WP_077276149.1 | -
CBPS: Carbamoyl-phosphate synthase (glutamine-hydrolysing) | 2 ATP + L-Glutamine + H2O + Bicarbonate → 2 ADP + Carbamoyl phosphate + L-Glutamate + 2 H+ + Phosphate | cytosol | 6.3.5.5 | WP_077274942.1 and WP_077274943.1 | -
OCBT: Ornithine carbamoyltransferase | Carbamoyl phosphate + Ornithine ⇌ L-Citrulline + H+ + Phosphate | cytosol | 2.1.3.3 | WP_077276053.1 | -
GLU5K: Glutamate 5-kinase | ATP + L-Glutamate → ADP + L-Glutamate 5-phosphate | cytosol | 2.7.2.11 | WP_077275649.1 | -
G5SD: Glutamate-5-semialdehyde dehydrogenase | L-Glutamate 5-phosphate + H+ + NADPH → L-Glutamate 5-semialdehyde + NADP+ + Phosphate | cytosol | 1.2.1.41 | WP_077275650.1 | -
G5SADs: L-glutamate 5-semialdehyde dehydratase (spontaneous) | L-Glutamate 5-semialdehyde → 1-Pyrroline-5-carboxylate + H+ + H2O | cytosol | - | none (spontaneous) | -
P5CR: Pyrroline-5-carboxylate reductase | 1-Pyrroline-5-carboxylate + 2 H+ + NADPH → NADP+ + L-Proline | cytosol | 1.5.1.2 | WP_077276782.1 | -
ORNCD: Ornithine cyclodeaminase | Ornithine → Ammonium + L-Proline | cytosol | 4.3.1.12 | WP_077276589.1 | -